Organism: Homo sapiens
Evidence: text mining, prediction, high-throughput screens or automatic expansion of pathway diagrams; not curated as such by hand

Text-mined or predicted regulation:
- Transcription factors without a cited paper, each regulates transcription of [this gene product]: CEBPA, CTCF, EGR1, ESR1, ETS1, HNF4A [PAZAR, DoRothEA confidence D]; MAX [ENCODE-proximal]; MBD1, MYNN, SMAD5, ZBTB33 [ReMap, DoRothEA confidence D]

Target: NMRAL1
Identifier: Q9HBL8
Protein name: NmrA-like family domain-containing protein 1